Pathway: Glycosphingolipid biosynthesis - lacto and neolacto series - Mesitornis unicolor (brown roatelo)
KEGG pathway mui00601
Organism: Mesitornis unicolor (brown roatelo) (Eukaryotes > Animals > Birds > other Neoaves)
Derived from the reference map by orthology, which does not show that the pathway is active here.
Class: Metabolism > Glycan biosynthesis and metabolism

## Glycosphingolipid biosynthesis, lacto-series, LacCer => Lc4Cer (module M00070, complete in this genome)
1. Lactosylceramide => Lc3Cer. UDP-N-acetyl-D-glucosamine + Lactosylceramide <=> UDP + Lc3Cer (R05971, EC 2.4.1.206). Catalysed by beta-1,3-N-acetylglucosaminyltransferase 5: B3GNT5 (104538829).
2. Lc3Cer => Lc4Cer. UDP-D-galactose + Lc3Cer <=> UDP + Lc4Cer (R06006, EC 2.4.1.86). Catalysed by beta-1,3-galactosyltransferase 5: B3GALT5 (104542211); beta-1,3-galactosyltransferase 1: 104544712; beta-1,3-galactosyltransferase 2: B3GALT2 (104539320), 104545650.

## Further reactions
Lc3Cer => Paragloboside. UDP-D-galactose + Lc3Cer <=> UDP + Paragloboside (R05977, EC 2.4.1.275, 2.4.1.-). Catalysed by beta-1,4-galactosyltransferase 1: 104538516; beta-1,4-galactosyltransferase 2: B4GALT2 (104548506); beta-1,4-galactosyltransferase 3: B4GALT3 (104545692); beta-1,4-galactosyltransferase 4: B4GALT4 (104545693).
Lc4Cer => 3'-isoLM1. CMP-N-acetylneuraminate + Lc4Cer <=> CMP + 3'-isoLM1 (R06153, EC 2.4.3.6). Catalysed by beta-galactoside alpha-2,3-sialyltransferase (sialyltransferase 4C): ST3GAL4 (104539316).
3'-isoLM1 => Fuc-3'-isoLM1. GDP-L-fucose + 3'-isoLM1 <=> GDP + Fuc-3'-isoLM1 (R06165, EC 2.4.1.65). Catalysed by galactoside 3(4)-fucosyltransferase 3: 104537212.
Lc4Cer => Fuc-Lc4Cer. GDP-L-fucose + Lc4Cer <=> GDP + Fuc-Lc4Cer (R06155, EC 2.4.1.65). Catalysed by galactoside 3(4)-fucosyltransferase 3: 104537212.
IV2Fuc-Lc4Cer => IV2Fuc,III4Fuc-Lc4Cer. GDP-L-fucose + IV2Fuc-Lc4Cer <=> GDP + IV2Fuc,III4Fuc-Lc4Cer (R06163, EC 2.4.1.65). Catalysed by galactoside 3(4)-fucosyltransferase 3: 104537212.
IV2Fuc-Lc4Cer => Type IA glycolipid. UDP-N-acetyl-D-galactosamine + IV2Fuc-Lc4Cer <=> UDP + Type IA glycolipid (R06167, EC 2.4.1.40). Catalysed by histo-blood group ABO system transferase: ABO (104538838).
Type IA glycolipid => ALeb glycolipid. GDP-L-fucose + Type IA glycolipid <=> GDP + ALeb glycolipid (R06162, EC 2.4.1.65). Catalysed by galactoside 3(4)-fucosyltransferase 3: 104537212.
IV2Fuc-Lc4Cer => Type IB glycolipid. UDP-D-galactose + IV2Fuc-Lc4Cer <=> UDP + Type IB glycolipid (R06168, EC 2.4.1.37). Catalysed by histo-blood group ABO system transferase: ABO.
Type IB glycolipid => BLeb glycolipid. GDP-L-fucose + Type IB glycolipid <=> GDP + BLeb glycolipid (R06164, EC 2.4.1.65). Catalysed by galactoside 3(4)-fucosyltransferase 3: 104537212.
Paragloboside => nLc5Cer. UDP-N-acetyl-D-glucosamine + Paragloboside <=> UDP + nLc5Cer (R05975, EC 2.4.1.149). Catalysed by N-acetyllactosaminide beta-1,3-N-acetylglucosaminyltransferase: B3GNT2 (104547014); beta-1,3-N-acetylglucosaminyltransferase 3: 104540502; beta-1,3-N-acetylglucosaminyltransferase 4: B3GNT4 (104544135).
nLc5Cer => nLc6Cer. UDP-D-galactose + nLc5Cer <=> UDP + nLc6Cer (R06033, EC 2.4.1.-). Catalysed by beta-1,4-galactosyltransferase 1: 104538516; beta-1,4-galactosyltransferase 3: B4GALT3; beta-1,4-galactosyltransferase 4: B4GALT4.
nLc6Cer => nLc7Cer. UDP-N-acetyl-D-glucosamine + nLc6Cer <=> UDP + nLc7Cer (R05974, EC 2.4.1.149). Catalysed by N-acetyllactosaminide beta-1,3-N-acetylglucosaminyltransferase: B3GNT2; beta-1,3-N-acetylglucosaminyltransferase 3: 104540502.
VI2Fuc-nLc6 => (Gal)3 (Glc)1 (GlcNAc)2 (LFuc)2 (Cer)1. GDP-L-fucose + VI2Fuc-nLc6 <=> GDP + G00081 (R06076, EC 2.4.1.152, 2.4.1.65). Catalysed by galactoside 3(4)-fucosyltransferase 3: 104537212; 4-galactosyl-N-acetylglucosaminide 3-alpha-L-fucosyltransferase: FUT9 (104545473).
(Gal)3 (Glc)1 (GlcNAc)2 (LFuc)2 (Cer)1 => Trifucosyl Lewis y. GDP-L-fucose + G00081 <=> GDP + Trifucosyl Lewis y (R06227, EC 2.4.1.152, 2.4.1.65). Catalysed by galactoside 3(4)-fucosyltransferase 3: 104537212; 4-galactosyl-N-acetylglucosaminide 3-alpha-L-fucosyltransferase: FUT9.
VI2Fuc-nLc6 => (Gal)4 (Glc)1 (GlcNAc)2 (LFuc)1 (Cer)1. UDP-D-galactose + VI2Fuc-nLc6 <=> UDP + G00083 (R06190, EC 2.4.1.37). Catalysed by histo-blood group ABO system transferase: ABO.
VI2Fuc-nLc6 => (Gal)3 (GalNAc)1 (Glc)1 (GlcNAc)2 (LFuc)1 (Cer)1. UDP-N-acetyl-D-galactosamine + VI2Fuc-nLc6 <=> UDP + G00072 (R06193, EC 2.4.1.40). Catalysed by histo-blood group ABO system transferase: ABO.
nLc6Cer => VI3NeuAc-nLc6Cer. CMP-N-acetylneuraminate + nLc6Cer <=> CMP + VI3NeuAc-nLc6Cer (R06037, EC 2.4.3.6). Catalysed by N-acetyllactosaminide alpha-2,3-sialyltransferase (sialyltransferase 10): ST3GAL6 (104539081).
nLc6Cer => V3Fuc-nLc6Cer. GDP-L-fucose + nLc6Cer <=> GDP + V3Fuc-nLc6Cer (R06038, EC 2.4.1.152, 2.4.1.65). Catalysed by galactoside 3(4)-fucosyltransferase 3: 104537212; 4-galactosyl-N-acetylglucosaminide 3-alpha-L-fucosyltransferase: FUT9.
V3Fuc-nLc6Cer => V3Fuc,III3Fuc-nLc6Cer. GDP-L-fucose + V3Fuc-nLc6Cer <=> GDP + V3Fuc,III3Fuc-nLc6Cer (R06221, EC 2.4.1.152, 2.4.1.65). Catalysed by galactoside 3(4)-fucosyltransferase 3: 104537212; 4-galactosyl-N-acetylglucosaminide 3-alpha-L-fucosyltransferase: FUT9.
nLc6Cer => (Gal)3 (Glc)1 (GlcNAc)3 (Cer)1. UDP-N-acetyl-D-glucosamine + nLc6Cer <=> UDP + G00077 (R06189, EC 2.4.1.150). Catalysed by N-acetyllactosaminide beta-1,6-N-acetylglucosaminyltransferase: GCNT2 (104543602).
nLc6Cer => III3Fuc-nLc6Cer. GDP-L-fucose + nLc6Cer <=> GDP + III3Fuc-nLc6Cer (R06230, EC 2.4.1.152, 2.4.1.65). Catalysed by galactoside 3(4)-fucosyltransferase 3: 104537212; 4-galactosyl-N-acetylglucosaminide 3-alpha-L-fucosyltransferase: FUT9.
Type II B antigen => III3,IV2Fuca,IV3Gala-nLc4-Cer. Type II B antigen + GDP-L-fucose <=> III3,IV2Fuca,IV3Gala-nLc4-Cer + GDP (R13174, EC 2.4.1.65). Catalysed by galactoside 3(4)-fucosyltransferase 3: 104537212.
IV2Fuc-nLc4Cer => Type II B antigen. UDP-D-galactose + IV2Fuc-nLc4Cer <=> UDP + Type II B antigen (R06029, EC 2.4.1.37). Catalysed by histo-blood group ABO system transferase: ABO.
IV2Fuc-nLc4Cer => III3,IV2Fuc-nLc4Cer. GDP-L-fucose + IV2Fuc-nLc4Cer <=> GDP + III3,IV2Fuc-nLc4Cer (R06095, EC 2.4.1.152, 2.4.1.65). Catalysed by galactoside 3(4)-fucosyltransferase 3: 104537212; 4-galactosyl-N-acetylglucosaminide 3-alpha-L-fucosyltransferase: FUT9.
IV2Fuc-nLc4Cer => Type II A antigen. UDP-N-acetyl-D-galactosamine + IV2Fuc-nLc4Cer <=> UDP + Type II A antigen (R06187, EC 2.4.1.40). Catalysed by histo-blood group ABO system transferase: ABO.
Type II A antigen => III3,IV2Fuca,IV3GalNAca-nLc4-Cer. Type II A antigen + GDP-L-fucose <=> III3,IV2Fuca,IV3GalNAca-nLc4-Cer + GDP (R13173, EC 2.4.1.65). Catalysed by galactoside 3(4)-fucosyltransferase 3: 104537212.
Paragloboside => III3Fuc-nLc4Cer. GDP-L-fucose + Paragloboside <=> GDP + III3Fuc-nLc4Cer (R06025, EC 2.4.1.152, 2.4.1.65). Catalysed by galactoside 3(4)-fucosyltransferase 3: 104537212; 4-galactosyl-N-acetylglucosaminide 3-alpha-L-fucosyltransferase: FUT9.
Paragloboside => Sialyl-3-paragloboside. CMP-N-acetylneuraminate + Paragloboside <=> CMP + Sialyl-3-paragloboside (R06026, EC 2.4.3.6). Catalysed by N-acetyllactosaminide alpha-2,3-sialyltransferase (sialyltransferase 10): ST3GAL6.
Sialyl-3-paragloboside => IV3NeuAc,III3Fuc-nLc4Cer. GDP-L-fucose + Sialyl-3-paragloboside <=> GDP + IV3NeuAc,III3Fuc-nLc4Cer (R06075, EC 2.4.1.65, 2.4.1.-). Catalysed by galactoside 3(4)-fucosyltransferase 3: 104537212; galactoside alpha-1,3-fucosyltransferase 7: FUT7 (104542734).
Paragloboside => IV4Gala-nLc4-Cer. UDP-D-galactose + Paragloboside <=> UDP + IV4Gala-nLc4-Cer (R11375, EC 2.4.1.228). Catalysed by lactosylceramide 4-alpha-galactosyltransferase: A4GALT (104534058).
Paragloboside => PX2. UDP-N-acetyl-D-galactosamine + Paragloboside <=> UDP + PX2 (R11378, EC 2.4.1.79). Catalysed by galactosylgalactosylglucosylceramide beta-D-acetylgalactosaminyltransferase: B3GALNT1 (104539654).
Type IIIH glycolipid => Type IIIA glycolipid. UDP-N-acetyl-D-galactosamine + Type IIIH glycolipid <=> UDP + Type IIIA glycolipid (R06197, EC 2.4.1.40). Catalysed by histo-blood group ABO system transferase: ABO.
nLc8Cer => (Gal)4 (Glc)1 (GlcNAc)3 (LFuc)1 (Cer)1. GDP-L-fucose + nLc8Cer <=> GDP + G00084 (R06039, EC 2.4.1.152, 2.4.1.65). Catalysed by galactoside 3(4)-fucosyltransferase 3: 104537212; 4-galactosyl-N-acetylglucosaminide 3-alpha-L-fucosyltransferase: FUT9.
(Gal)4 (Glc)1 (GlcNAc)3 (LFuc)1 (Cer)1 => (Gal)4 (Glc)1 (GlcNAc)3 (LFuc)2 (Cer)1. GDP-L-fucose + G00084 <=> GDP + G00085 (R06222, EC 2.4.1.152, 2.4.1.65). Catalysed by galactoside 3(4)-fucosyltransferase 3: 104537212; 4-galactosyl-N-acetylglucosaminide 3-alpha-L-fucosyltransferase: FUT9.
(Gal)4 (Glc)1 (GlcNAc)3 (LFuc)2 (Cer)1 => (Gal)4 (Glc)1 (GlcNAc)3 (LFuc)3 (Cer)1. GDP-L-fucose + G00085 <=> GDP + G00086 (R06224, EC 2.4.1.152, 2.4.1.65). Catalysed by galactoside 3(4)-fucosyltransferase 3: 104537212; 4-galactosyl-N-acetylglucosaminide 3-alpha-L-fucosyltransferase: FUT9.
(Gal)4 (GalNAc)1 (Glc)1 (GlcNAc)2 (LFuc)2 (Cer)1 => Type IIIAb. UDP-N-acetyl-D-galactosamine + G00074 <=> UDP + Type IIIAb (R06191, EC 2.4.1.40). Catalysed by histo-blood group ABO system transferase: ABO.

## Modules complete in this genome
Glycosphingolipid biosynthesis, lacto-series, LacCer => Lc4Cer (M00070)
Glycosphingolipid biosynthesis, neolacto-series, LacCer => nLc4Cer (M00071)
